# agenesis of corpus callosum, cardiac, ocular, and genital syndrome

Organism: Mus musculus
Source: Rat Genome Database disease ontology annotations
Evidence codes: ISO sequence orthology

A syndrome that is characterized by global developmental delay and/or intellectual disability, corpus callosum agenesis or hypoplasia, craniofacial dysmorphisms, and ocular, cardiac, and genital anomalies and that has material basis in heterozygous mutation in the CDH2 gene on chromosome 18q12.

Genes annotated directly (1):
- Cdh2 (cadherin 2): ISO from OMIM; ISO from ClinVar PMID:16199547

Identifier: DOID:0080948
Synonyms: ACOGS
Parent terms: is a heart disease; is a reproductive system disease; is a syndrome; is a eye disease; is a Agenesis of Corpus Callosum
